Gravitropism under normal or artificial gravity environments

Organism: Zoysia japonica
Source: Plant Reactome R-ZJA-9826798; GO: gravitropism (GO:0009630)

Inferred computationally, by protein orthology, from the curated rice pathway; names of forms and residue numbers follow that pathway's proteins.

Parent pathway: Responses to stimuli: abiotic stimuli and stresses
Child pathways:
- Regulation of seed germination and coleoptile growth under submergence and normal gravity environment
- Root gravitropism
- Shoot gravitropism: development, growth, and architecture of shoot in response to gravity

Members (sub-pathways included) (101): Zjn_sc00001.1.g05780.1.sm.mk, Zjn_sc00001.1.g12360.1.sm.mkhc, Zjn_sc00002.1.g07760.1.am.mkhc, Zjn_sc00002.1.g10000.1.sm.mkhc, Zjn_sc00003.1.g00540.1.sm.mkhc, Zjn_sc00003.1.g10620.1.sm.mk, Zjn_sc00004.1.g06090.1.sm.mkhc, Zjn_sc00004.1.g07680.1.am.mk, Zjn_sc00004.1.g12910.1.sm.mkhc, Zjn_sc00005.1.g00750.1.sm.mkhc, Zjn_sc00005.1.g04040.1.sm.mkhc, Zjn_sc00005.1.g07100.1.am.mk, Zjn_sc00005.1.g08990.1.am.mkhc, Zjn_sc00006.1.g02650.1.am.mk, Zjn_sc00007.1.g05040.1.sm.mkhc, Zjn_sc00007.1.g09230.1.am.mk, Zjn_sc00007.1.g10690.1.sm.mkhc, Zjn_sc00008.1.g03420.1.am.mk, Zjn_sc00008.1.g07470.1.sm.mkhc, Zjn_sc00008.1.g08620.1.am.mk, Zjn_sc00008.1.g09350.1.am.mkhc, Zjn_sc00011.1.g00940.1.am.mk, Zjn_sc00011.1.g02590.1.sm.mkhc, Zjn_sc00011.1.g03140.1.am.mk, Zjn_sc00011.1.g06440.1.sm.mkhc, Zjn_sc00012.1.g00910.1.am.mk, Zjn_sc00012.1.g03380.1.sm.mkhc, Zjn_sc00012.1.g03770.1.sm.mk, Zjn_sc00012.1.g07320.1.sm.mkhc, Zjn_sc00013.1.g02090.1.sm.mkhc, Zjn_sc00013.1.g03580.1.sm.mk, Zjn_sc00014.1.g01970.1.sm.mkhc, Zjn_sc00014.1.g03290.1.am.mkhc, Zjn_sc00014.1.g05830.1.am.mk, Zjn_sc00014.1.g10180.1.am.mk, Zjn_sc00015.1.g01220.1.sm.mkhc, Zjn_sc00015.1.g05430.1.am.mk, Zjn_sc00015.1.g08080.1.sm.mkhc, Zjn_sc00016.1.g02110.1.am.mkhc, Zjn_sc00016.1.g05080.1.sm.mkhc, Zjn_sc00017.1.g04190.1.sm.mkhc, Zjn_sc00018.1.g00080.1.sm.mkhc, Zjn_sc00018.1.g06770.1.sm.mkhc, Zjn_sc00022.1.g01530.1.sm.mkhc, Zjn_sc00022.1.g05590.1.am.mk, Zjn_sc00023.1.g05940.1.sm.mkhc, Zjn_sc00026.1.g01590.1.sm.mk, Zjn_sc00027.1.g00720.1.sm.mk, Zjn_sc00027.1.g03680.1.sm.mkhc, Zjn_sc00027.1.g06720.1.sm.mkhc, Zjn_sc00028.1.g03110.1.sm.mk, Zjn_sc00028.1.g04480.1.am.mkhc, Zjn_sc00029.1.g05090.1.sm.mkhc, Zjn_sc00029.1.g05630.1.am.mk, Zjn_sc00029.1.g05640.1.am.mk, Zjn_sc00029.1.g05650.1.am.mk, Zjn_sc00032.1.g00020.1.am.mk, Zjn_sc00034.1.g03070.1.am.mk, Zjn_sc00038.1.g02270.1.am.mk, Zjn_sc00039.1.g00520.1.am.mkhc, Zjn_sc00039.1.g03880.1.sm.mkhc, Zjn_sc00043.1.g00110.1.am.mk, Zjn_sc00043.1.g01790.1.sm.mkhc, Zjn_sc00043.1.g03540.1.sm.mkhc, Zjn_sc00047.1.g02740.1.am.mk, Zjn_sc00049.1.g00260.1.sm.mk, Zjn_sc00049.1.g00820.1.am.mk, Zjn_sc00049.1.g04700.1.am.mk, Zjn_sc00050.1.g01840.1.sm.mk, Zjn_sc00051.1.g02660.1.am.mk, Zjn_sc00056.1.g03730.1.sm.mkhc, Zjn_sc00057.1.g00650.1.sm.mk, Zjn_sc00058.1.g01920.1.sm.mk, Zjn_sc00058.1.g03530.1.sm.mkhc, Zjn_sc00067.1.g01840.1.am.mk, Zjn_sc00068.1.g02500.1.sm.mkhc, Zjn_sc00069.1.g03170.1.am.mk, Zjn_sc00075.1.g01060.1.sm.mk, Zjn_sc00075.1.g01070.1.sm.mkhc, Zjn_sc00078.1.g00230.1.am.mk, Zjn_sc00078.1.g03310.1.sm.mkhc, Zjn_sc00079.1.g00410.1.sm.mkhc, Zjn_sc00081.1.g00770.1.sm.mkhc, Zjn_sc00084.1.g00260.1.am.mkhc, Zjn_sc00100.1.g00020.1.am.mk, Zjn_sc00106.1.g01960.1.am.mk, Zjn_sc00107.1.g00650.1.sm.mkhc, Zjn_sc00108.1.g00380.1.sm.mk, Zjn_sc00112.1.g00430.1.sm.mk, Zjn_sc00119.1.g00120.1.sm.mkhc, Zjn_sc00127.1.g00320.1.am.mk, Zjn_sc00128.1.g00580.1.sm.mk, Zjn_sc00129.1.g00470.1.sm.mk, Zjn_sc00132.1.g00100.1.am.mk, Zjn_sc00133.1.g00720.1.sm.mk, Zjn_sc00141.1.g00460.1.sm.mk, Zjn_sc00143.1.g00420.1.am.mk, Zjn_sc00149.1.g00390.1.sm.mk, Zjn_sc00152.1.g00680.1.am.mkhc, Zjn_sc00154.1.g00130.1.am.mk, Zjn_sc00200.1.g00080.1.am.mk
Oryza sativa Japonica Group genes: CPK13, CPK5, RBOHE, RBOHF